phosphatidylcholine biosynthesis IV

Organism: Zea mays Il14H
Source: MaizeGDB_E2P2_Il14H E2P2 pathway table (computationally predicted pathway/genome database)

Reaction steps:
1. S-adenosyl-L-methionine + O-phosphoethanolamine => H+ + S-adenosyl-L-homocysteine + N-methylethanolamine phosphate (EC 2.1.1.103; 2.1.1.103-RXN)
   enzyme: phosphoethanolamine N-methyltransferase, encoded by Zm00028ab046840, Zm00028ab151330, Zm00028ab159580, Zm00028ab228040, Zm00028ab302520, Zm00028ab355240, Zm00028ab370550, Zm00028ab377430
2. S-adenosyl-L-methionine + N-methylethanolamine phosphate => H+ + N-dimethylethanolamine phosphate + S-adenosyl-L-homocysteine (EC 2.1.1.103; RXN-5642)
   no enzyme is linked to this step in the database
3. H+ + N-dimethylethanolamine phosphate + CTP => CDP-N-dimethylethanolamine + diphosphate (EC 2.7.7; RXN4FS-3)
   no enzyme is linked to this step in the database
4. CDP-N-dimethylethanolamine + a 1,2-diacyl-sn-glycerol => a phosphatidyl-N-dimethylethanolamine + CMP + H+ (EC 2.7.8; RXN4FS-4)
   no enzyme is linked to this step in the database
5. S-adenosyl-L-methionine + a phosphatidyl-N-dimethylethanolamine => a phosphatidylcholine + S-adenosyl-L-homocysteine + H+ (EC 2.1.1.71; RXN4FS-2)
   enzyme: phosphatidyl-N-methylethanolamine N-methyltransferase, encoded by Zm00028ab190070

Genes (9): Zm00028ab046840, Zm00028ab151330, Zm00028ab159580, Zm00028ab228040, Zm00028ab302520, Zm00028ab355240, Zm00028ab370550, Zm00028ab377430, Zm00028ab190070

Identifier: PWY4FS-4
Pathway class: Phosphatidylcholine Biosynthesis
Evidence in the reference record: experimental
References: PMID 7998981, 16666464, 16666397

Summary (from the reference record of this pathway):
Phosphatidylcholine is one of the major constituents of membrane phospholipids (see superpathway of phospholipid biosynthesis II (plants)). The phosphatidylcholine biosynthetic pathways vary among different organisms. There are at least four alternative routes have been reported in plants. Two additional routes were reported in animals[PMID 438165] and bacteria[PMID 10858449]. 1) The Kennedy pathway (phosphatidylcholine biosynthesis I) depends on choline kinase and on the availability of choline. 2) The second pathway (phosphatidylcholine biosynthesis II) depends on three consecutive N-methylation steps that are carried out on phospho-bases, phosphoethanolamine, phospho-N-methylethanolamine, and phospho-N-dimethylethanolamine. 3) The third pathway (phosphatidylcholine biosynthesis IV) depends on an initial N-methylation with phospho-base phosphoethanolamine, and followed by two downstream N-methylations on phosphatidyl-bases, phosphatidyl-N-methylethanolamine and phosphatidyl-N-dimethylethanolamine. In plants, phosphatidyl-N-methylethanolamine is believed to be derived from CDP-methylethanolamine, whereas in animals, it is a direct methylation product from phosphatidylethanolamine[PMID 438165]. 4) The forth pathway (depicted here) depends on two N-methylations with phospho-base phosphoethanolamine and phospho-N-methylethanolamine, followed by a downstream N-methylation on phosphatidyl-base phosphatidyl-N-dimethylethanolamine. Radio tracer experiments with crude cell extracts suggested such a pathway in carrot[PMID 16666464] and in olive[PMID 7998981].
